# Non-homologous end-joining - Lichenicola cladoniae
KEGG pathway lck03450
Organism: Lichenicola cladoniae (Prokaryotes > Bacteria > Alphaproteobacteria > Lichenicola)
Projected from a reference pathway through KEGG orthologs, so not all of it need apply to this organism.
Class: Genetic Information Processing > Replication and repair

Genes
  HN018_01745: Ku protein [K10979]
  ligD (HN018_01750): DNA ligase D [K01971; EC 6.5.1.1]
